Glycolysis / Gluconeogenesis in unclassified Christensenellaceae-Catabacteriaceae (metagenomic species pangenome msp_1743)
Subsystem of Gut microbiome atlas model msp_1743, a genome-scale metabolic model of unclassified Christensenellaceae-Catabacteriaceae (metagenomic species pangenome msp_1743). It holds 13 reactions.
The model file names no subsystems; reactions are grouped by the subsystem or pathway that their identifiers have in BiGG, VMH, KEGG or MetaCyc, so a group may be only a fragment of its pathway.

1. Acetate:CoA ligase (AMP-forming), EC 6.2.1.1
   ATP + CoA + Acetate + H+ → PPi + AMP + Acetyl-CoA  (cytosol)

2. ATP:oxaloacetate carboxy-lyase (transphosphorylating), EC 4.1.1.49
   ATP + Oxaloacetate + H+ → ADP + CO2 + Phosphoenolpyruvate  (cytosol)

3. ATP:pyruvate O2-phosphotransferase, EC 2.7.1.40
   ADP + Phosphoenolpyruvate → ATP + Pyruvate  (cytosol)

4. pyruvate:ferredoxin 2-oxidoreductase (CoA-acetylating), EC 1.2.7.1
   CoA + Pyruvate + 2 Oxidizedferredoxin → CO2 + Acetyl-CoA + 2 H+ + 2 Reducedferredoxin  (cytosol)

5. Ethanol:NAD+ oxidoreductase, EC 1.1.1.1, 1.1.1.71
   NAD + Ethanol ⇌ NADH + H+ + Acetaldehyde  (cytosol)

6. alpha-D-Glucose 1-phosphate 1,6-phosphomutase, EC 5.4.2.2, 5.4.2.5
   Glucose-1-phosphate ⇌ D-glucose-6-phosphate  (cytosol)

7. D-Glyceraldehyde-3-phosphate ketol-isomerase, EC 5.3.1.1
   Glyceraldehyde3-phosphate ⇌ Glycerone-phosphate  (cytosol)

8. D-Glyceraldehyde-3-phosphate:NAD+ oxidoreductase(phosphorylating), EC 1.2.1.12, 1.2.1.13, 1.2.1.59
   NAD + Phosphate + Glyceraldehyde3-phosphate ⇌ NADH + 1,3-Bisphospho-D-glycerate  (cytosol)

9. 2-Phospho-D-glycerate 2,3-phosphomutase, EC 5.4.2.1, 5.4.2.4
   2-Phospho-D-glycerate ⇌ 3-Phosphoglycerate  (cytosol)

10. alpha-D-Glucose 1-epimerase, EC 5.1.3.3
   D-Glucose ⇌ beta-D-Glucose  (cytosol)

11. ATP:D-glucose 6-phosphotransferase, EC 2.7.1.1, 2.7.1.2
   ATP + beta-D-Glucose → ADP + beta-D-Glucose 6-phosphate  (cytosol)

12. Arbutin 6-phosphate glucohydrolase, EC 3.2.1.86
   H2O + Arbutin-6P → Quinol + beta-D-Glucose 6-phosphate  (cytosol)

13. Salicin 6-phosphate glucohydrolase, EC 3.2.1.86
   H2O + Salicin-6P → beta-D-Glucose 6-phosphate + Saligenin  (cytosol)